Pathway: Pyrimidine metabolism - Campylobacter insulaenigrae
KEGG pathway cis00240
Organism: Campylobacter insulaenigrae (Prokaryotes > Bacteria > Campylobacterota > Campylobacter)
Genes are placed on KEGG's reference pathway by orthology. The organism may not use every step.
Class: Metabolism > Nucleotide metabolism

[Pyrimidine ribonucleotide biosynthesis, UMP => UDP/UTP,CDP/CTP (module M00052, complete in this genome)]
1. UMP <=> UDP. ATP + UMP <=> ADP + UDP (R00158, EC 2.7.4.22). Catalysed by uridylate kinase: pyrH (CINS_0590).
2. UDP <=> UTP. ATP + UDP <=> ADP + UTP (R00156, EC 2.7.4.6). Catalysed by nucleoside-diphosphate kinase: ndk (CINS_1286).
3. UTP => CTP. ATP + UTP + Ammonia <=> ADP + Orthophosphate + CTP (R00571, EC 6.3.4.2). Catalysed by CTP synthase: pyrG (CINS_0013). Alternatively: ATP + UTP + L-Glutamine + H2O <=> ADP + Orthophosphate + CTP + L-Glutamate (R00573, EC 6.3.4.2). Catalysed by CTP synthase: pyrG.
4. CTP <=> CDP. ATP + CDP <=> ADP + CTP (R00570, EC 2.7.4.6). Catalysed by nucleoside-diphosphate kinase: ndk.

[Deoxyribonucleotide biosynthesis, ADP/GDP/CDP/UDP => dATP/dGTP/dCTP/dUTP (module M00053, complete in this genome)]
1. ADP => dADP. dADP + Thioredoxin disulfide + H2O <=> Thioredoxin + ADP (R02017, EC 1.17.4.1). Catalysed by ribonucleoside-diphosphate reductase alpha chain: nrdA (CINS_0025); ribonucleoside-diphosphate reductase beta chain: nrdB (CINS_1450).
2. dADP => dATP. ATP + dADP <=> ADP + dATP (R01137, EC 2.7.4.6). Catalysed by nucleoside-diphosphate kinase: ndk.
3. New starting compound: GDP => dGDP. dGDP + Thioredoxin disulfide + H2O <=> GDP + Thioredoxin (R02019, EC 1.17.4.1). Catalysed by ribonucleoside-diphosphate reductase alpha chain: nrdA; ribonucleoside-diphosphate reductase beta chain: nrdB.
4. dGDP => dGTP. ATP + dGDP <=> ADP + dGTP (R01857, EC 2.7.4.6). Catalysed by nucleoside-diphosphate kinase: ndk.
5. New starting compound: CDP => dCDP. dCDP + Thioredoxin disulfide + H2O <=> Thioredoxin + CDP (R02024, EC 1.17.4.1). Catalysed by ribonucleoside-diphosphate reductase alpha chain: nrdA; ribonucleoside-diphosphate reductase beta chain: nrdB.
6. dCDP <=> dCTP. ATP + dCDP <=> ADP + dCTP (R02326, EC 2.7.4.6). Catalysed by nucleoside-diphosphate kinase: ndk.
7. New starting compound: UDP => dUDP. dUDP + Thioredoxin disulfide + H2O <=> Thioredoxin + UDP (R02018, EC 1.17.4.1). Catalysed by ribonucleoside-diphosphate reductase alpha chain: nrdA; ribonucleoside-diphosphate reductase beta chain: nrdB.
8. dUDP <=> dUTP. ATP + dUDP <=> ADP + dUTP (R02331, EC 2.7.4.6). Catalysed by nucleoside-diphosphate kinase: ndk.

[De novo pyrimidine biosynthesis, glutamine (+ PRPP) => UMP (module M00051, partly present)]
1. L-Glutamine => Carbamoyl phosphate. 2 ATP + L-Glutamine + HCO3- + H2O <=> 2 ADP + Orthophosphate + L-Glutamate + Carbamoyl phosphate (R00575, EC 6.3.5.5). Catalysed by carbamoyl-phosphate synthase large subunit: carB (CINS_1340); carbamoyl-phosphate synthase small subunit: carA (CINS_0356).
2. Carbamoyl phosphate => N-Carbamoyl-L-aspartate. Carbamoyl phosphate + L-Aspartate <=> Orthophosphate + N-Carbamoyl-L-aspartate (R01397, EC 2.1.3.2). Catalysed by aspartate carbamoyltransferase catalytic subunit: pyrB (CINS_1017).
3. N-Carbamoyl-L-aspartate <=> (S)-Dihydroorotate. (S)-Dihydroorotate + H2O <=> N-Carbamoyl-L-aspartate (R01993, EC 3.5.2.3). Catalysed by dihydroorotase: pyrC (CINS_0046), CINS_1166.
4. (S)-Dihydroorotate <=> Orotate. (S)-Dihydroorotate + Quinone <=> Orotate + Hydroquinone (R01868, EC 1.3.5.2). Catalysed by dihydroorotate dehydrogenase: pyrD (CINS_0603).
5. Orotate + 5-Phospho-alpha-D-ribose 1-diphosphate <=> Orotidine 5'-phosphate. Orotidine 5'-phosphate + Diphosphate <=> Orotate + 5-Phospho-alpha-D-ribose 1-diphosphate (R01870, EC 2.4.2.10). Catalysed by orotate phosphoribosyltransferase: pyrE (CINS_1448).
6. Orotidine 5'-phosphate => UMP. Orotidine 5'-phosphate <=> UMP + CO2 (R00965, EC 4.1.1.23). Catalysed by orotidine-5'-phosphate decarboxylase: pyrF (CINS_0463).

[Pyrimidine deoxyribonucleotide biosynthesis, UDP => dTTP (module M00938, partly present)]
1. UDP => dUDP. Reaction R02018 (nrdA, nrdB), as in step 7 of module M00053.
2. dUDP <=> dUTP. Reaction R02331 (ndk), as in step 8 of module M00053.
3. dUTP => dUMP. Reaction R02100. No gene is listed for this step.
4. dUMP => dTMP. 5,10-Methylenetetrahydrofolate + dUMP + NADPH + H+ <=> Tetrahydrofolate + dTMP + NADP+ (R06613, EC 2.1.1.148). Catalysed by thymidylate synthase (FAD): thyX (CINS_0012).
5. dTMP => dTDP. ATP + dTMP <=> ADP + dTDP (R02094, EC 2.7.4.9). Catalysed by dTMP kinase: tmk (CINS_0720).
6. dTDP <=> dTTP. ATP + dTDP <=> ADP + dTTP (R02093, EC 2.7.4.6). Catalysed by nucleoside-diphosphate kinase: ndk.

[Further reactions]
3-Oxopropanoate => 3-Hydroxypropanoate. 3-Hydroxypropanoate + NADP+ <=> 3-Oxopropanoate + NADPH + H+ (R09289, EC 1.1.1.-). Catalysed by 3-hydroxy acid dehydrogenase / malonic semialdehyde reductase: CINS_0939.
UMP => Uridine. UMP + H2O <=> Uridine + Orthophosphate (R00963, EC 3.1.3.5). Catalysed by 5'/3'-nucleotidase: surE (CINS_1327).
dUMP => dUDP. ATP + dUMP <=> ADP + dUDP (R02098, EC 2.7.4.9). Catalysed by dTMP kinase: tmk.
dUMP => Deoxyuridine. dUMP + H2O <=> Deoxyuridine + Orthophosphate (R02102, EC 3.1.3.5). Catalysed by 5'/3'-nucleotidase: surE.
dTMP => Thymidine. dTMP + H2O <=> Thymidine + Orthophosphate (R01569, EC 3.1.3.5). Catalysed by 5'/3'-nucleotidase: surE.
dTTP => dTMP. dTTP + H2O <=> dTMP + Diphosphate (R11323, EC 3.6.1.-). Catalysed by nucleoside triphosphate pyrophosphatase: maf (CINS_1037).
UTP => UMP. UTP + H2O <=> UMP + Diphosphate (R00662, EC 3.6.1.-). Catalysed by nucleoside triphosphate pyrophosphatase: maf.
CTP => CMP. CTP + H2O <=> CMP + Diphosphate (R00515, EC 3.6.1.-). Catalysed by nucleoside triphosphate pyrophosphatase: maf.
CMP => Cytidine. CMP + H2O <=> Cytidine + Orthophosphate (R00511, EC 3.1.3.5). Catalysed by 5'/3'-nucleotidase: surE.
dCMP => Deoxycytidine. dCMP + H2O <=> Deoxycytidine + Orthophosphate (R01664, EC 3.1.3.5). Catalysed by 5'/3'-nucleotidase: surE.
2'-Deoxy-5-hydroxymethylcytidine-5'-diphosphate => 2'-Deoxy-5-hydroxymethylcytidine-5'-triphosphate. 2'-Deoxy-5-hydroxymethylcytidine-5'-diphosphate + ATP <=> 2'-Deoxy-5-hydroxymethylcytidine-5'-triphosphate + ADP (R00139, EC 2.7.4.6). Catalysed by nucleoside-diphosphate kinase: ndk.
dCTP => dUTP. dCTP + H2O <=> dUTP + Ammonia (R02325, EC 3.5.4.13). Catalysed by dCTP deaminase: dcd (CINS_1260).
3'-UMP => Uridine. 3'-UMP + H2O <=> Uridine + Orthophosphate (R01877, EC 3.1.3.6). Catalysed by 5'/3'-nucleotidase: surE.
3'-CMP => Cytidine. 3'-CMP + H2O <=> Cytidine + Orthophosphate (R02370, EC 3.1.3.6). Catalysed by 5'/3'-nucleotidase: surE.

[Modules complete in this genome]
Pyrimidine ribonucleotide biosynthesis, UMP => UDP/UTP,CDP/CTP (M00052)
Deoxyribonucleotide biosynthesis, ADP/GDP/CDP/UDP => dATP/dGTP/dCTP/dUTP (M00053)
